Tyrosine metabolism in Halomonas ilicicola DSM 19980
Subsystem of EMBL GEMs Halomonas ilicicola DSM 19980, a genome-scale metabolic model of Halomonas ilicicola DSM 19980. It holds 3 reactions and 2 genes.
The model file names no subsystems; reactions are grouped by the subsystem or pathway that their identifiers have in BiGG, VMH, KEGG or MetaCyc, so a group may be only a fragment of its pathway.

1. 4 carboxy 2 hydroxymuconate 6 semialdehyde dehydrogenase (4C2HM6SADH), EC 1.2.1.60
   H2O + Nicotinamide adenine dinucleotide + 2-Hydroxy-5-carboxymethylmuconate-Semialdehyde -> 2 H+ + Nicotinamide adenine dinucleotide - reduced + 5-Carboxymethyl-2-hydroxymuconate  (cytosol)

2. 5 carboxymethyl 2 hydroxymuconate delta isomerase (5CM2HMUDI), EC 5.3.3.10
   5-Carboxymethyl-2-hydroxymuconate -> 5-Carboxy-2-oxohept-3-enedioate  (cytosol)

3. 2-hydroxyhepta-2,4-diene-1,7-dioate isomerase (HHDDI)
   2-Hydroxyhepta-2-4-dienedioate <-> 2-Oxohept-3-ene-1,7-dioate  (cytosol)
   Genes: WP_072822321.1 or WP_072825258.1